Organism: Natronomonas moolapensis 8.8.11. Proteins placed by automatic annotation (unreviewed entries).

Sub-pathway: glycine from L-serine
Step 1 of 1: glycine hydroxymethyltransferase (EC 2.1.2.1). Genes: glyA (Nmlp_3079, M1Y3W7)
  (6R)-5,10-methylene-5,6,7,8-tetrahydrofolate + glycine + H2O = (6S)-5,6,7,8-tetrahydrofolate + L-serine [RHEA:15481]

Pathway: glycine biosynthesis (amino-acid biosynthesis) in Natronomonas moolapensis 8.8.11.
